Chorismate biosynthesis in Candidatus Nitrosotenuis uzonensis

Class: Metabolic intermediate biosynthesis. Proteins placed by automatic annotation (unreviewed entries).

Sub-pathway: chorismate from D-erythrose 4-phosphate and phosphoenolpyruvate
Step 3 of 7: 3-dehydroquinate dehydratase (EC 4.2.1.10). Genes: aroD (NITUZ_10083, V6AR47)
  3-dehydroquinate = 3-dehydroshikimate + H2O [RHEA:21096]
Step 4 of 7: shikimate dehydrogenase (NADP(+)) (EC 1.1.1.25). Genes: aroE (NITUZ_10082, V6AQJ2)
  shikimate + NADP(+) = 3-dehydroshikimate + NADPH + H(+) [RHEA:17737]
Step 5 of 7: shikimate kinase (EC 2.7.1.71). Genes: aroK (NITUZ_10081, V6AQ99)
  shikimate + ATP = 3-phosphoshikimate + ADP + H(+) [RHEA:13121]
Step 6 of 7: 3-phosphoshikimate 1-carboxyvinyltransferase (EC 2.5.1.19). Genes: aroA (NITUZ_10080, V6AQQ6)
  3-phosphoshikimate + phosphoenolpyruvate = 5-O-(1-carboxyvinyl)-3-phosphoshikimate + phosphate [RHEA:21256]
Step 7 of 7: chorismate synthase (EC 4.2.3.5). Genes: aroC (NITUZ_10079, V6AQN2)
  5-O-(1-carboxyvinyl)-3-phosphoshikimate = chorismate + phosphate [RHEA:21020]
